Nitrate reduction (assimilation) in Parastagonospora nodorum SN15

Class: Nitrogen metabolism. Proteins placed by automatic annotation (unreviewed entries).

Member: nitrite reductase [NAD(P)H] (EC 1.7.1.4); nitrite reductase (NADH) (EC 1.7.1.15). Genes: JI435_060230 (A0A7U2I9L0)
  NH4(+) + 3 NAD(+) + 2 H2O = nitrite + 3 NADH + 5 H(+) [RHEA:24628]
  NH4(+) + 3 NADP(+) + 2 H2O = nitrite + 3 NADPH + 5 H(+) [RHEA:24632]
